Organism: Oryza sativa ssp. indica
Source: MapMan bin assignment (PLAZA 5.0)

Genes assigned to this bin (48):
OsR498G0204399600.01, OsR498G0916878900.01, OsR498G0815098200.01, OsR498G0713999000.01, OsR498G0713463800.01, OsR498G1018798100.01, OsR498G0713460400.01, OsR498G0713462600.01, OsR498G0305607400.01, OsR498G0307124500.01, OsR498G0204641600.01, OsR498G0815100800.01, OsR498G0815098800.01, OsR498G0203737300.01, OsR498G0713465800.01, OsR498G0713461200.01, OsR498G0713458800.01, OsR498G0714620600.01, OsR498G0713462000.01, OsR498G0203485500.01, OsR498G0713464300.01, OsR498G0408956500.01, OsR498G1221922000.01, OsR498G0713940400.01, OsR498G0713462200.01,
OsR498G0713461800.01, OsR498G0713939900.01, OsR498G0713459800.01, OsR498G0713465300.01, OsR498G0612016600.01, OsR498G0714621200.01, OsR498G0203482500.01, OsR498G0305607600.01, OsR498G0917182700.01, OsR498G0917233300.01, OsR498G0916878800.01, OsR498G0408956200.01, OsR498G0102097100.01, OsR498G1019094500.01, OsR498G0407951200.01, OsR498G1018797900.01, OsR498G0509646500.01, OsR498G0204641800.01, OsR498G0203479900.01, OsR498G0714621000.01, OsR498G0816459900.01, OsR498G0713463000.01, OsR498G0713464000.01

MapMan bin: Protein modification > phosphorylation > TKL protein kinase superfamily > protein kinase (L-lectin)
Identifier: 18.4.1.19
Parent bin: Protein modification > phosphorylation > TKL protein kinase superfamily
